L-cysteine biosynthesis in Ramularia collo-cygni

Class: Amino-acid biosynthesis. Proteins placed by automatic annotation (unreviewed entries).

Sub-pathway: L-cysteine from L-homocysteine and L-serine
Step 1 of 2: cystathionine beta-synthase (EC 4.2.1.22). Genes: RCC_05182 (A0A2D3V9N1)
  L-homocysteine + L-serine = L,L-cystathionine + H2O [RHEA:10112]
